Pyridoxine 5'-phosphate biosynthesis in Methylobacterium haplocladii

Class: Cofactor biosynthesis. Proteins placed by automatic annotation (unreviewed entries).

Sub-pathway: pyridoxine 5'-phosphate from D-erythrose 4-phosphate
Step 4 of 5: 4-hydroxythreonine-4-phosphate dehydrogenase (EC 1.1.1.262). Genes: pdxA1 (MHA02_20500, A0A512IPR5)
  4-(phosphooxy)-L-threonine + NAD(+) = 3-amino-2-oxopropyl phosphate + CO2 + NADH [RHEA:32275]
Step 5 of 5: pyridoxine 5'-phosphate synthase (EC 2.6.99.2). Genes: pdxJ (MHA02_02790, A0A512IJP0)
  3-amino-2-oxopropyl phosphate + 1-deoxy-D-xylulose 5-phosphate = pyridoxine 5'-phosphate + phosphate + 2 H2O + H(+) [RHEA:15265]
